EMBL GEMs Paraburkholderia caballeronis TNe 841: Transport, Outer Membrane Porin
Organism: Paraburkholderia caballeronis TNe 841
181 reactions and 7 genes.
The model file names no subsystems; reactions are grouped by the subsystem or pathway that their identifiers have in BiGG, VMH, KEGG or MetaCyc, so a group may be only a fragment of its pathway.

reaction | equation | compartment | EC | gene rule | PMID
(R)-Propane-1,2-diol transport via diffusion (extracellular to periplasm) | (R)-Propane-1,2-diol [extracellular space] <=> (R)-Propane-1,2-diol [periplasm] | several | - | WP_090547885.1 | -
2,3-diaminopropionate transport via diffusion | 2,3-diaminopropionate [extracellular space] <=> 2,3-diaminopropionate [periplasm] | several | - | WP_090547885.1 or WP_090548356.1 | -
Dihydroxyphenylacetaldehyde transport via diffusion (extracellular to periplasm) | 3,4-Dihydroxyphenylacetaldehyde [extracellular space] <=> 3,4-Dihydroxyphenylacetaldehyde [periplasm] | several | - | WP_090547885.1 or WP_090548356.1 | -
3 hydroxyphenylacetic acid transport via diffusion extracellular to periplasm | 3 Hydroxyphenylacetic acid [extracellular space] <=> 3 Hydroxyphenylacetic acid [periplasm] | several | - | WP_090541568.1 or WP_090547885.1 | -
3-hydroxypropionate transport via diffusion (extracellular to periplasm) | 3-Hydroxypropanoate [extracellular space] <=> 3-Hydroxypropanoate [periplasm] | several | - | WP_090547885.1 | -
LalaDgluMdap (tripeptide) transport via diffusion (extracellular to periplasm) | L-alanine-D-glutamate-meso-2,6-diaminoheptanedioate [extracellular space] <=> L-alanine-D-glutamate-meso-2,6-diaminoheptanedioate [periplasm] | several | - | WP_090547885.1 or WP_090548356.1 | -
LalaDgluMdapDala (pentapeptide) transport via diffusion (extracellular to periplasm) | L-alanine-D-glutamate-meso-2,6-diaminoheptanedioate-D-alanine [extracellular space] <=> L-alanine-D-glutamate-meso-2,6-diaminoheptanedioate-D-alanine [periplasm] | several | - | WP_090547885.1 or WP_090548356.1 | -
5-Dehydro-D-gluconate transport via diffusion (extracellular to periplasm) | 5-Dehydro-D-gluconate [extracellular space] <=> 5-Dehydro-D-gluconate [periplasm] | several | - | WP_090547885.1 or WP_090548356.1 | -
4-aminobutyrate transport via diffusion (extracellular to periplasm) | 4-Aminobutanoate [extracellular space] <=> 4-Aminobutanoate [periplasm] | several | - | WP_090547885.1 or WP_090548356.1 | -
Acetoacetate transport via diffusion (extracellular to periplasm) | Acetoacetate [extracellular space] <=> Acetoacetate [periplasm] | several | - | WP_090547885.1 | -
Acetaldehyde transport via diffusion (extracellular to periplasm) | Acetaldehyde [extracellular space] <=> Acetaldehyde [periplasm] | several | - | WP_090547885.1 or WP_090548356.1 | -
O-Acetyl-L-serine transport via diffusion (extracellular to periplasm) | O-Acetyl-L-serine [extracellular space] <=> O-Acetyl-L-serine [periplasm] | several | - | WP_090547885.1 or WP_090548356.1 | -
Acetate transport via diffusion (extracellular to periplasm) | Acetate [extracellular space] <=> Acetate [periplasm] | several | - | WP_090545812.1 or WP_090547885.1 or WP_090548356.1 or WP_090552328.1 | -
Adenine transport via diffusion (extracellular to periplasm) | Adenine [extracellular space] <=> Adenine [periplasm] | several | - | WP_090547885.1 or WP_090548356.1 | -
Agmatine transport via diffusion (extracellular to periplasm) | Agmatine [extracellular space] <=> Agmatine [periplasm] | several | - | WP_090547885.1 or WP_090548356.1 | -
Alpha-ketoglutarate transport via diffusion (extracellular to periplasm) | 2-Oxoglutarate [extracellular space] <=> 2-Oxoglutarate [periplasm] | several | - | WP_090547885.1 or WP_090548356.1 | -
D-alanyl-D-alanine (DalaDala) transport via diffusion (extracellular to periplasm) | D-Alanyl-D-alanine [extracellular space] <=> D-Alanyl-D-alanine [periplasm] | several | - | WP_090547885.1 or WP_090548356.1 | -
L-alanine transport via diffusion (extracellular to periplasm) | L-Alanine [extracellular space] <=> L-Alanine [periplasm] | several | - | WP_090547885.1 or WP_090548356.1 | -
Allantoin transport via diffusion (extracellular to periplasm) | Allantoin [extracellular space] <=> Allantoin [periplasm] | several | - | WP_090547885.1 | -
GlcNAc-anhMurNAc transport via diffusion (extracellular to periplasm) | N-Acetyl-D-glucosamine(anhydrous)N-Acetylmuramic acid [extracellular space] <=> N-Acetyl-D-glucosamine(anhydrous)N-Acetylmuramic acid [periplasm] | several | - | WP_090547885.1 or WP_090548356.1 | -
L-arabinose transport via diffusion (extracellular to periplasm) | L-Arabinose [extracellular space] <=> L-Arabinose [periplasm] | several | - | WP_090547885.1 or WP_090548356.1 | -
L-arginine transport via diffusion (extracellular to periplasm) | L-Arginine [extracellular space] <=> L-Arginine [periplasm] | several | - | WP_090547885.1 or WP_090548356.1 | -
L-asparagine transport via diffusion (extracellular to periplasm) | L-Asparagine [extracellular space] <=> L-Asparagine [periplasm] | several | - | WP_090547885.1 or WP_090548356.1 | -
Arsenite transport via diffusion (extracellular to periplasm) | Arsenite [extracellular space] <=> Arsenite [periplasm] | several | - | WP_090547885.1 or WP_090548356.1 | -
L-aspartate transport via diffusion (extracellular to periplasm) | L-Aspartate [extracellular space] <=> L-Aspartate [periplasm] | several | - | WP_090547885.1 or WP_090548356.1 | -
Butanesulfonate transport via diffusion (extracellular to periplasm) | Butanesulfonate [extracellular space] <=> Butanesulfonate [periplasm] | several | - | WP_090545812.1 or WP_090547885.1 or WP_090548356.1 or WP_090552328.1 | -
Butyrate transport via diffusion (extracellular to periplasm) | Butyrate (n-C4:0) [extracellular space] <=> Butyrate (n-C4:0) [periplasm] | several | - | WP_090545812.1 or WP_090547885.1 or WP_090548356.1 or WP_090552328.1 | -
Calcium (Ca+2) transport via diffusion (extracellular to periplasm) | Calcium [extracellular space] <=> Calcium [periplasm] | several | 3.6.3.8 | WP_090545812.1 or WP_090547885.1 or WP_090548356.1 or WP_090552328.1 | -
Cadmium (Cd+2) transport via diffusion (extracellular to periplasm) | Cadmium [extracellular space] <=> Cadmium [periplasm] | several | - | WP_090545812.1 or WP_090547885.1 or WP_090548356.1 or WP_090552328.1 | -
L-Cysteinylglycine transport via diffusion (extracellular to periplasm) | Cys-Gly [extracellular space] <=> Cys-Gly [periplasm] | several | - | WP_090547885.1 or WP_090548356.1 | -
Choline transport via diffusion (extracellular to periplasm) | Choline [extracellular space] <=> Choline [periplasm] | several | - | WP_090547885.1 or WP_090548356.1 | -
Chitobiose transport via diffusion (extracellular to periplasm) | N,N'-diacetylchitobiose [extracellular space] <=> N,N'-diacetylchitobiose [periplasm] | several | - | WP_090547885.1 | -
Citrate transport via diffusion (extracellular to periplasm) | Citrate [extracellular space] <=> Citrate [periplasm] | several | - | WP_090547885.1 | -
Cellobiose transport transport via diffusion extracellular to periplasm | Cellobiose [extracellular space] <=> Cellobiose [periplasm] | several | - | WP_090541568.1 or WP_090547885.1 | -
Cellobiose transport via permease | Cellobiose [periplasm] => Cellobiose [cytosol] | several | - | - | -
Chloride (Cl-1) transport via diffusion (extracellular to periplasm) | Chloride [extracellular space] <=> Chloride [periplasm] | several | - | WP_090545812.1 or WP_090547885.1 or WP_090548356.1 or WP_090552328.1 | -
Chloramphenicol transport via diffusion (extracellular to periplasm) | Chloramphenicol [extracellular space] <=> Chloramphenicol [periplasm] | several | - | WP_090547885.1 | -
CO2 transport via diffusion (extracellular to periplasm) | CO2 [extracellular space] <=> CO2 [periplasm] | several | - | WP_090545812.1 or WP_090547885.1 or WP_090548356.1 or WP_090552328.1 | -
Cobalt (Co+2) transport via diffusion (extracellular to periplasm) | Co2+ [extracellular space] <=> Co2+ [periplasm] | several | - | WP_090545812.1 or WP_090547885.1 or WP_090548356.1 or WP_090552328.1 | -
L-carnitine transport via diffusion (extracellular to periplasm) | L-Carnitine [extracellular space] <=> L-Carnitine [periplasm] | several | - | WP_090547885.1 or WP_090548356.1 | -
Copper (Cu+2) transport via diffusion (extracellular to periplasm) | Cu2+ [extracellular space] <=> Cu2+ [periplasm] | several | - | WP_090545812.1 or WP_090547885.1 or WP_090548356.1 or WP_090552328.1 | -
Copper (Cu+1) transport via diffusion (extracellular to periplasm) | Cu+ [extracellular space] <=> Cu+ [periplasm] | several | - | WP_090545812.1 or WP_090547885.1 or WP_090548356.1 or WP_090552328.1 | -
Cyanate transport via diffusion (extracellular to periplasm) | Cyanate [extracellular space] <=> Cyanate [periplasm] | several | - | WP_090547885.1 or WP_090548356.1 | -
D-cysteine transport via diffusion (extracellular to periplasm) | D-Cysteine [extracellular space] <=> D-Cysteine [periplasm] | several | - | WP_090547885.1 or WP_090548356.1 | -
L-cysteine transport via diffusion (extracellular to periplasm) | L-Cysteine [extracellular space] <=> L-Cysteine [periplasm] | several | - | WP_090547885.1 or WP_090548356.1 | -
Cytidine transport via diffusion (extracellular to periplasm) | Cytidine [extracellular space] <=> Cytidine [periplasm] | several | - | WP_090547885.1 or WP_090548356.1 | -
D-Alanine transport via diffusion (extracellular to periplasm) | D-Alanine [extracellular space] <=> D-Alanine [periplasm] | several | - | WP_090547885.1 or WP_090548356.1 | -
1,5-Diaminopentane transport via diffusion (extracellular to periplasm) | 1,5-Diaminopentane [extracellular space] <=> 1,5-Diaminopentane [periplasm] | several | - | WP_090547885.1 or WP_090548356.1 | -
D-arabinose transport via diffusion (extracellular to periplasm) | D Arabinose [extracellular space] <=> D Arabinose [periplasm] | several | - | WP_090541568.1 or WP_090547885.1 | -
Decanoate transport via diffusion (extracellular to periplasm) | Decanoate (n-C10:0) [extracellular space] <=> Decanoate (n-C10:0) [periplasm] | several | - | WP_090547885.1 or WP_090548356.1 | -
2-dehydro-3-deoxy-D-gluconate transport via diffusion (extracellular to periplasm) | 2-Dehydro-3-deoxy-D-gluconate [extracellular space] <=> 2-Dehydro-3-deoxy-D-gluconate [periplasm] | several | - | WP_090547885.1 or WP_090548356.1 | -
Dihydroxyacetone transport via diffusion (extracellular to periplasm) | Dihydroxyacetone [extracellular space] <=> Dihydroxyacetone [periplasm] | several | - | WP_090547885.1 or WP_090548356.1 | -
D-lactate transport via diffusion (extracellular to periplasm) | D-Lactate [extracellular space] <=> D-Lactate [periplasm] | several | - | WP_090547885.1 or WP_090548356.1 | -
Dimethyl sulfoxide transport via diffusion (extracellular to periplasm) | Dimethyl sulfoxide [extracellular space] <=> Dimethyl sulfoxide [periplasm] | several | - | WP_090547885.1 or WP_090548356.1 | -
Dimethyl sulfide transport via diffusion (extracellular to periplasm) | Dimethyl sulfide [extracellular space] <=> Dimethyl sulfide [periplasm] | several | - | WP_090547885.1 or WP_090548356.1 | -
Dopamine transport via diffusion (extracellular to periplasm) | Dopamine [extracellular space] <=> Dopamine [periplasm] | several | - | WP_090547885.1 or WP_090548356.1 | -
Doxorubicin transport via diffusion (extracellular to periplasm) | Doxorubicin [extracellular space] <=> Doxorubicin [periplasm] | several | - | WP_090547885.1 | -
Ethanesulfonate transport via diffusion (extracellular to periplasm) | Ethanesulfonate [extracellular space] <=> Ethanesulfonate [periplasm] | several | - | WP_090545812.1 or WP_090547885.1 or WP_090548356.1 or WP_090552328.1 | -
Ethanol transport via diffusion (extracellular to periplasm) | Ethanol [extracellular space] <=> Ethanol [periplasm] | several | - | WP_090545812.1 or WP_090547885.1 or WP_090548356.1 or WP_090552328.1 | -
Formaldehyde transport via diffusion (extracellular to periplasm) | Formaldehyde [extracellular space] <=> Formaldehyde [periplasm] | several | - | WP_090547885.1 or WP_090548356.1 | -
Iron (II) transport via diffusion (extracellular to periplasm) | Fe2+ [extracellular space] <=> Fe2+ [periplasm] | several | - | WP_090545812.1 or WP_090547885.1 or WP_090548356.1 or WP_090552328.1 | -
Iron (III) transport via diffusion (extracellular to periplasm) | Fe3+ [extracellular space] <=> Fe3+ [periplasm] | several | - | WP_090545812.1 or WP_090547885.1 or WP_090548356.1 or WP_090552328.1 | -
Formamide transport via diffusion extracellular to periplasm | Formamide [extracellular space] <=> Formamide [periplasm] | several | - | WP_090547885.1 | -
Formate transport via diffusion (extracellular to periplasm) | Formate [extracellular space] <=> Formate [periplasm] | several | - | WP_090545812.1 or WP_090547885.1 or WP_090548356.1 or WP_090552328.1 | -
D-fructose transport via diffusion (extracellular to periplasm) | D-Fructose [extracellular space] <=> D-Fructose [periplasm] | several | - | WP_090547885.1 or WP_090548356.1 | -
D-fructuronate transport via diffusion (extracellular) | D-Fructuronate [extracellular space] <=> D-Fructuronate [periplasm] | several | - | WP_090547885.1 or WP_090548356.1 | -
Fumarate transport via diffusion (extracellular to periplasm) | Fumarate [extracellular space] <=> Fumarate [periplasm] | several | - | WP_090547885.1 or WP_090548356.1 | -
Fusidic acid transport via diffusion (extracellular to periplasm) | Fusidic acid [extracellular space] <=> Fusidic acid [periplasm] | several | - | WP_090547885.1 | -
Glycero-3-phosphocholine transport via diffusion (extracellular to periplasm) | Sn-Glycero-3-phosphocholine [extracellular space] <=> Sn-Glycero-3-phosphocholine [periplasm] | several | - | WP_090547885.1 or WP_090548356.1 | -
Glycero-3-phosphoethanolamine transport via diffusion (extracellular to periplasm) | Sn-Glycero-3-phosphoethanolamine [extracellular space] <=> Sn-Glycero-3-phosphoethanolamine [periplasm] | several | - | WP_090547885.1 or WP_090548356.1 | -
Glycerophoglycerol transport via diffusion (extracellular to periplasm) | Glycerophosphoglycerol [extracellular space] <=> Glycerophosphoglycerol [periplasm] | several | - | WP_090547885.1 or WP_090548356.1 | -
Glycero-3-phospho-1-inositol transport via diffusion (extracellular to periplasm) | Sn-Glycero-3-phospho-1-inositol [extracellular space] <=> Sn-Glycero-3-phospho-1-inositol [periplasm] | several | - | WP_090547885.1 or WP_090548356.1 | -
Glycerophosphserine transport via diffusion (extracellular to periplasm) | Glycerophosphoserine [extracellular space] <=> Glycerophosphoserine [periplasm] | several | - | WP_090547885.1 or WP_090548356.1 | -
Beta D-galactose transport via diffusion (extracellular to periplasm) | Beta D-Galactose [extracellular space] <=> Beta D-Galactose [periplasm] | several | - | WP_090547885.1 or WP_090548356.1 | -
L-galactonate transport via diffusion (extracellular to periplasm) | L-Galactonate [extracellular space] <=> L-Galactonate [periplasm] | several | - | WP_090547885.1 or WP_090548356.1 | -
D-galactonate transport via diffusion (extracellular to periplasm) | D-Galactonate [extracellular space] <=> D-Galactonate [periplasm] | several | - | WP_090547885.1 or WP_090548356.1 | -
D-galactarte transport via diffusion (extracellular to periplasm) | D-Galactarate [extracellular space] <=> D-Galactarate [periplasm] | several | - | WP_090547885.1 or WP_090548356.1 | -
D-galactose transport via diffusion (extracellular to periplasm) | D-Galactose [extracellular space] <=> D-Galactose [periplasm] | several | - | WP_090547885.1 or WP_090548356.1 | -
D-galacturonate transport via diffusion (extracellular to periplasm) | D-Galacturonate [extracellular space] <=> D-Galacturonate [periplasm] | several | - | WP_090545812.1 or WP_090547885.1 or WP_090548356.1 or WP_090552328.1 | -
D-gluconate transport via diffusion (extracellular to periplasm) | D-Gluconate [extracellular space] <=> D-Gluconate [periplasm] | several | - | WP_090547885.1 or WP_090548356.1 | -
D-glucarate transport via diffusion (extracellular to periplasm) | D-Glucarate [extracellular space] <=> D-Glucarate [periplasm] | several | - | WP_090547885.1 or WP_090548356.1 | -
Glucose transport via diffusion (extracellular to periplasm) | D-Glucose [extracellular space] <=> D-Glucose [periplasm] | several | - | WP_090547885.1 or WP_090548356.1 or WP_090551753.1 | -
D-glucuronat transport via diffusion (extracellular to periplasm) | D-Glucuronate [extracellular space] <=> D-Glucuronate [periplasm] | several | - | WP_090545812.1 or WP_090547885.1 or WP_090548356.1 or WP_090552328.1 | -
L-glutamine transport via diffusion (extracellular to periplasm) | L-Glutamine [extracellular space] <=> L-Glutamine [periplasm] | several | - | WP_090547885.1 or WP_090548356.1 | -
L-glutamate transport via diffusion (extracellular to periplasm) | L-Glutamate [extracellular space] <=> L-Glutamate [periplasm] | several | - | WP_090547885.1 or WP_090548356.1 | -
Glycine betaine transport via diffusion (extracellular to periplasm) | Glycine betaine [extracellular space] <=> Glycine betaine [periplasm] | several | - | WP_090547885.1 or WP_090548356.1 | -
Glycerol-2-phosphate transport via diffusion (extracellular to periplasm) | Glycerol 2-phosphate [extracellular space] <=> Glycerol 2-phosphate [periplasm] | several | - | WP_090547885.1 or WP_090548356.1 | -
Glycerol-3-phosphate transport via diffusion (extracellular to periplasm) | Glycerol 3-phosphate [extracellular space] <=> Glycerol 3-phosphate [periplasm] | several | - | WP_090547885.1 or WP_090548356.1 | -
D-glycerate transport via diffusion (extracellular to periplasm) | (R)-Glycerate [extracellular space] <=> (R)-Glycerate [periplasm] | several | - | WP_090547885.1 or WP_090548356.1 | -
Glycolate transport via diffusion (extracellular to periplasm) | Glycolate [extracellular space] <=> Glycolate [periplasm] | several | - | WP_090547885.1 or WP_090548356.1 | -
Glycerol transport via diffusion (extracellular to periplasm) | Glycerol [extracellular space] <=> Glycerol [periplasm] | several | - | WP_090545812.1 or WP_090547885.1 or WP_090548356.1 or WP_090551753.1 or WP_090552328.1 | -
Glycine transport via diffusion (extracellular to periplasm) | Glycine [extracellular space] <=> Glycine [periplasm] | several | - | WP_090547885.1 or WP_090548356.1 | -
Glutathione transport via diffusion (extracellular to periplasm) | Reduced glutathione [extracellular space] <=> Reduced glutathione [periplasm] | several | - | WP_090547885.1 or WP_090548356.1 | -
Hydrogen peroxide transport via diffusion (external) | Hydrogen peroxide [extracellular space] <=> Hydrogen peroxide [periplasm] | several | - | WP_090547885.1 or WP_090548356.1 | -
H2O transport via diffusion (extracellular to periplasm) | H2O [extracellular space] <=> H2O [periplasm] | several | - | WP_090543038.1 or WP_090545812.1 or WP_090547885.1 or WP_090548356.1 or WP_090552328.1 (can also be spontaneous) | -
H2s transport via diffusion (extracellular to periplasm) | Hydrogen sulfide [extracellular space] <=> Hydrogen sulfide [periplasm] | several | - | WP_090547885.1 or WP_090548356.1 | -
Hydrogen transport via diffusion (extracellular to periplasm) | H2 [extracellular space] <=> H2 [periplasm] | several | - | WP_090545812.1 or WP_090547885.1 or WP_090548356.1 or WP_090552328.1 | -
3-hydroxycinnamic acid transport via diffusion (extracellular to periplasm) | 3-hydroxycinnamic acid [extracellular space] <=> 3-hydroxycinnamic acid [periplasm] | several | - | WP_090547885.1 or WP_090548356.1 | -
Mercury (Hg+2) transport via diffusion (extracellular to periplasm) | Hg2+ [extracellular space] <=> Hg2+ [periplasm] | several | - | WP_090547885.1 or WP_090548356.1 | -
L-histidine transport via diffusion (extracellular to periplasm) | L-Histidine [extracellular space] <=> L-Histidine [periplasm] | several | - | WP_090547885.1 or WP_090548356.1 | -
L-homoserine transport via diffusion (extracellular to periplasm) | L-Homoserine [extracellular space] <=> L-Homoserine [periplasm] | several | - | WP_090547885.1 or WP_090548356.1 | -
3-(3-hydroxyphenyl)propionate transport via diffusion (extracellular to periplasm) | 3-(3-hydroxy-phenyl)propionate [extracellular space] <=> 3-(3-hydroxy-phenyl)propionate [periplasm] | several | - | WP_090547885.1 or WP_090548356.1 | -
Proton transport via diffusion (extracellular to periplasm) | H+ [extracellular space] <=> H+ [periplasm] | several | - | WP_090545812.1 or WP_090547885.1 or WP_090548356.1 or WP_090552328.1 | -
Hexanoate transport via diffusion (extracellular to periplasm) | Hexanoate (n-C6:0) [extracellular space] <=> Hexanoate (n-C6:0) [periplasm] | several | - | WP_090547885.1 or WP_090548356.1 | -
Hypoxanthine transport via diffusion (extracellular to periplasm) | Hypoxanthine [extracellular space] <=> Hypoxanthine [periplasm] | several | - | WP_090545812.1 or WP_090547885.1 or WP_090548356.1 or WP_090552328.1 | -
Citrate transport via diffusion extracellular to periplasm | Isocitrate [extracellular space] <=> Isocitrate [periplasm] | several | - | WP_090547885.1 | -
L-isoleucine transport via diffusion (extracellular to periplasm) | L-Isoleucine [extracellular space] <=> L-Isoleucine [periplasm] | several | - | WP_090545812.1 or WP_090547885.1 or WP_090548356.1 or WP_090552328.1 | -
Indole transport via diffusion (extracellular to periplasm) | Indole [extracellular space] <=> Indole [periplasm] | several | - | WP_090547885.1 or WP_090548356.1 | -
Inositol transport via diffusion (extracellular to periplasm) | Myo-Inositol [extracellular space] <=> Myo-Inositol [periplasm] | several | - | WP_090547885.1 or WP_090548356.1 | -
Isethionate transport via diffusion (extracellular to periplasm) | Isethionic acid [extracellular space] <=> Isethionic acid [periplasm] | several | - | WP_090545812.1 or WP_090547885.1 or WP_090548356.1 or WP_090552328.1 | -
Potassium transport via diffusion (extracellular to periplasm) | Potassium [extracellular space] <=> Potassium [periplasm] | several | - | WP_090545812.1 or WP_090547885.1 or WP_090548356.1 or WP_090552328.1 | -
Lactose transport via diffusion (extracellular to periplasm) | Lactose [extracellular space] <=> Lactose [periplasm] | several | - | WP_090547885.1 or WP_090548356.1 | -
L-leucine transport via diffusion (extracellular to periplasm) | L-Leucine [extracellular space] <=> L-Leucine [periplasm] | several | - | WP_090545812.1 or WP_090547885.1 or WP_090548356.1 or WP_090552328.1 | -
L-lactate transport via diffusion (extracellular to periplasm) | L-Lactate [extracellular space] <=> L-Lactate [periplasm] | several | - | WP_090547885.1 or WP_090548356.1 | -
L-lysine transport via diffusion (extracellular to periplasm) | L-Lysine [extracellular space] <=> L-Lysine [periplasm] | several | - | WP_090545812.1 or WP_090547885.1 or WP_090548356.1 or WP_090552328.1 | -
D-Malate transport via diffusion (extracellular to periplasm) | D-Malate [extracellular space] <=> D-Malate [periplasm] | several | - | WP_090547885.1 or WP_090548356.1 | -
Malate transport via diffusion (extracellular to periplasm) | L-Malate [extracellular space] <=> L-Malate [periplasm] | several | - | WP_090547885.1 or WP_090548356.1 | -
Melibiose transport via diffusion (extracellular to periplasm) | Melibiose [extracellular space] <=> Melibiose [periplasm] | several | - | WP_090547885.1 or WP_090548356.1 | -
Methanol transport via diffusion (extracellular to periplasm) | Methanol [extracellular space] <=> Methanol [periplasm] | several | - | WP_090545812.1 or WP_090547885.1 or WP_090552328.1 | -
L-methionine transport via diffusion (extracellular to periplasm) | L-Methionine [extracellular space] <=> L-Methionine [periplasm] | several | - | WP_090547885.1 or WP_090548356.1 | -
Magnesium (Mg+2) transport via diffusion (extracellular to periplasm) | Magnesium [extracellular space] <=> Magnesium [periplasm] | several | - | WP_090545812.1 or WP_090547885.1 or WP_090548356.1 or WP_090552328.1 | -
Minocycline transport via diffusion (extracellular to periplasm) | Minocycline [extracellular space] <=> Minocycline [periplasm] | several | - | WP_090547885.1 | -
S-methyl-L-methionine transport via diffusion (extracellular to periplasm) | S-Methyl-L-methionine [extracellular space] <=> S-Methyl-L-methionine [periplasm] | several | - | WP_090547885.1 or WP_090548356.1 | -
Manganese (Mn+2) transport via diffusion (extracellular to periplasm) | Mn2+ [extracellular space] <=> Mn2+ [periplasm] | several | - | WP_090545812.1 or WP_090547885.1 or WP_090548356.1 or WP_090552328.1 | -
Molybdate transport via diffusion (extracellular to periplasm) | Molybdate [extracellular space] <=> Molybdate [periplasm] | several | - | WP_090545812.1 or WP_090547885.1 or WP_090548356.1 or WP_090552328.1 | -
Methanesulfonate transport via diffusion (extracellular to periplasm) | Methanesulfonate [extracellular space] <=> Methanesulfonate [periplasm] | several | - | WP_090545812.1 or WP_090547885.1 or WP_090548356.1 or WP_090552328.1 | -
Nitrious oxide transport via diffusion (extracellular to periplasm) | Nitrous oxide [extracellular space] <=> Nitrous oxide [periplasm] | several | - | WP_090547885.1 or WP_090548356.1 | -
Nicotinic acid transport via diffusion (extracellular to periplasm) | Nicotinate [extracellular space] <=> Nicotinate [periplasm] | several | - | WP_090547885.1 or WP_090548356.1 | -
Sodium transport via diffusion (extracellular to periplasm) | Sodium [extracellular space] <=> Sodium [periplasm] | several | - | WP_090545812.1 or WP_090547885.1 or WP_090548356.1 or WP_090552328.1 | -
Ammonia transport via diffusion (extracellular to periplasm) | Ammonium [extracellular space] <=> Ammonium [periplasm] | several | - | WP_090545812.1 or WP_090547885.1 or WP_090548356.1 or WP_090552328.1 (can also be spontaneous) | -
Nickel transport via diffusion (extracellular to periplasm) | Nickel [extracellular space] <=> Nickel [periplasm] | several | - | WP_090545812.1 or WP_090547885.1 or WP_090548356.1 or WP_090552328.1 | -
NMN transport via diffusion (extracellular to periplasm) | NMN [extracellular space] <=> NMN [periplasm] | several | - | WP_090547885.1 or WP_090548356.1 | -
Nitrite transport via diffusion (extracellular to periplasm) | Nitrite [extracellular space] <=> Nitrite [periplasm] | several | - | WP_090545812.1 or WP_090547885.1 or WP_090548356.1 or WP_090552328.1 | -
Nitrate transport via diffusion (extracellular to periplasm) | Nitrate [extracellular space] <=> Nitrate [periplasm] | several | - | WP_090545812.1 or WP_090547885.1 or WP_090548356.1 or WP_090552328.1 | -
Nitric oxide transport via diffusion (extracellular to periplasm) | Nitric oxide [extracellular space] <=> Nitric oxide [periplasm] | several | - | WP_090547885.1 or WP_090548356.1 | -
Oxygen transport via diffusion (extracellular to periplasm) | O2 [extracellular space] <=> O2 [periplasm] | several | - | WP_090547885.1 or WP_090548356.1 | -
Oxaloacetate transport via diffusion extracellular to periplasm | Oxaloacetate [extracellular space] <=> Oxaloacetate [periplasm] | several | 5.3.2.2 | WP_090547885.1 | -
Octanoate transport via diffusion (extracellular to periplasm) | Octanoate (n-C8:0) [extracellular space] <=> Octanoate (n-C8:0) [periplasm] | several | - | WP_090547885.1 or WP_090548356.1 | -
Ornithine transport via diffusion (extracellular to periplasm) | Ornithine [extracellular space] <=> Ornithine [periplasm] | several | - | WP_090547885.1 or WP_090548356.1 | -
Orotate transport via diffusion (extracellular to periplasm) | Orotate [extracellular space] <=> Orotate [periplasm] | several | - | WP_090547885.1 or WP_090548356.1 | -
Phenethylacetaldehyde transport via diffusion (extracellular to periplasm) | Phenylacetaldehyde [extracellular space] <=> Phenylacetaldehyde [periplasm] | several | - | WP_090547885.1 or WP_090548356.1 | -
L-phenylalanine transport via diffusion (extracellular to periplasm) | L-Phenylalanine [extracellular space] <=> L-Phenylalanine [periplasm] | several | - | WP_090547885.1 or WP_090548356.1 | -
Phosphate transport via diffusion (extracellular to periplasm) | Phosphate [extracellular space] <=> Phosphate [periplasm] | several | - | WP_090545812.1 or WP_090547885.1 or WP_090548356.1 or WP_090552328.1 | -
Propionate transport via diffusion | Propionate (n-C3:0) [extracellular space] <=> Propionate (n-C3:0) [periplasm] | several | - | WP_090545812.1 or WP_090547885.1 or WP_090548356.1 or WP_090552328.1 | -
3-phenylpropionate transport via diffusion (extracellular to periplasm) | Phenylpropanoate [extracellular space] <=> Phenylpropanoate [periplasm] | several | - | WP_090547885.1 or WP_090548356.1 | -
L-Prolinylglycine transport via diffusion (extracellular to periplasm) | L-Prolinylglycine [extracellular space] <=> L-Prolinylglycine [periplasm] | several | - | WP_090547885.1 or WP_090548356.1 | -
L-proline transport via diffusion (extracellular to periplasm) | L-Proline [extracellular space] <=> L-Proline [periplasm] | several | - | WP_090547885.1 or WP_090548356.1 | -
Putrescine transport via diffusion (extracellular to periplasm) | Putrescine [extracellular space] <=> Putrescine [periplasm] | several | - | WP_090547885.1 or WP_090548356.1 | -
Pyridoxamine transport via diffusion (extracellular) | Pyridoxamine [extracellular space] <=> Pyridoxamine [periplasm] | several | - | WP_090547885.1 | -
Pyruvate transport via diffusion (extracellular to periplasm) | Pyruvate [extracellular space] <=> Pyruvate [periplasm] | several | - | WP_090545812.1 or WP_090547885.1 or WP_090548356.1 or WP_090552328.1 | -
Quinate transport via diffusion (extracellular to periplasm) | Quinate [extracellular space] <=> Quinate [periplasm] | several | - | WP_090547885.1 | -
Raffinose transport transport via diffusion extracellular to periplasm | Raffinose [extracellular space] <=> Raffinose [periplasm] | several | - | WP_090541568.1 or WP_090547885.1 | -
Ribose transport via diffusion (extracellular to periplasm) | D-Ribose [extracellular space] <=> D-Ribose [periplasm] | several | - | WP_090547885.1 or WP_090548356.1 | -
L-serine transport via diffusion (extracellular to periplasm) | L-Serine [extracellular space] <=> L-Serine [periplasm] | several | - | WP_090547885.1 or WP_090548356.1 | -
Shikimate transport via diffusion (extracellular to periplasm) | Shikimate [extracellular space] <=> Shikimate [periplasm] | several | - | WP_090547885.1 or WP_090548356.1 | -
Sulfite transport via diffusion (extracellular to periplasm) | Sulfite [extracellular space] <=> Sulfite [periplasm] | several | - | WP_090545812.1 or WP_090547885.1 or WP_090548356.1 or WP_090552328.1 | -
Sulfate transport via diffusion (extracellular to periplasm) | Sulfate [extracellular space] <=> Sulfate [periplasm] | several | - | WP_090545812.1 or WP_090547885.1 or WP_090548356.1 or WP_090552328.1 | -
Spermidine transport via diffusion (extracellular to periplasm) | Spermidine [extracellular space] <=> Spermidine [periplasm] | several | - | WP_090547885.1 or WP_090548356.1 | -
Succinate transport via diffusion (extracellular to periplasm) | Succinate [extracellular space] <=> Succinate [periplasm] | several | - | WP_090547885.1 or WP_090548356.1 | -
Sucrose transport transport via diffusion (extracellular to periplasm) | Sucrose [extracellular space] <=> Sucrose [periplasm] | several | - | WP_090547885.1 | -
Sulfoaceate transport via diffusion (extracellular to periplasm) | Sulfoacetate [extracellular space] <=> Sulfoacetate [periplasm] | several | - | WP_090545812.1 or WP_090547885.1 or WP_090548356.1 or WP_090552328.1 | -
D-tartrate transport via diffusion (extracellular to periplasm) | D-tartrate [extracellular space] <=> D-tartrate [periplasm] | several | - | WP_090547885.1 | -
Tartrate transport via diffusion (extracellular to periplasm) | L-tartrate [extracellular space] <=> L-tartrate [periplasm] | several | - | WP_090547885.1 or WP_090548356.1 | -
Taurine transport via diffusion (extracellular to periplasm) | Taurine [extracellular space] <=> Taurine [periplasm] | several | - | WP_090545812.1 or WP_090547885.1 or WP_090548356.1 or WP_090552328.1 | -
Tetrathionate transport via diffusion extracellular to periplasm | Tetrathionate [extracellular space] <=> Tetrathionate [periplasm] | several | - | WP_090547885.1 | -
Thymidine transport via diffusion (extracellular to periplasm) | Thymidine [extracellular space] <=> Thymidine [periplasm] | several | - | WP_090547885.1 or WP_090548356.1 | -
L-threonine transport via diffusion (extracellular to periplasm) | L-Threonine [extracellular space] <=> L-Threonine [periplasm] | several | - | WP_090547885.1 or WP_090548356.1 | -
Trimethylamine N-oxide transport via diffusion (extracellular to periplasm) | Trimethylamine N-oxide [extracellular space] <=> Trimethylamine N-oxide [periplasm] | several | - | WP_090547885.1 or WP_090548356.1 | -
Trimethylamine transport via diffusion (extracellular to periplasm) | Trimethylamine [extracellular space] <=> Trimethylamine [periplasm] | several | - | WP_090547885.1 or WP_090548356.1 | -
Trehalose transport via diffusion (extracellular to periplasm) | Trehalose [extracellular space] <=> Trehalose [periplasm] | several | - | WP_090547885.1 or WP_090548356.1 | -
L-tryptophan transport via diffusion (extracellular to periplasm) | L-Tryptophan [extracellular space] <=> L-Tryptophan [periplasm] | several | - | WP_090547885.1 or WP_090548356.1 | -
Thiosulfate transport via diffusion (extracellular to periplasm) | Thiosulfate [extracellular space] <=> Thiosulfate [periplasm] | several | - | WP_090545812.1 or WP_090547885.1 or WP_090548356.1 or WP_090552328.1 | -
Tetracycline transport via diffusion (extracellular to periplasm) | Tetracycline [extracellular space] <=> Tetracycline [periplasm] | several | - | WP_090547885.1 | -
L-tyrosine transport via diffusion (extracellular to periplasm) | L-Tyrosine [extracellular space] <=> L-Tyrosine [periplasm] | several | - | WP_090547885.1 or WP_090548356.1 | -
Uracil transport via diffusion (extracellular to periplasm) | Uracil [extracellular space] <=> Uracil [periplasm] | several | - | WP_090547885.1 or WP_090548356.1 | -
Urea transport via diffusion (extracellular to periplasm) | Urea [extracellular space] <=> Urea [periplasm] | several | - | WP_090547885.1 or WP_090548356.1 | -
L-valine transport via diffusion (extracellular to periplasm) | L-Valine [extracellular space] <=> L-Valine [periplasm] | several | - | WP_090545812.1 or WP_090547885.1 or WP_090548356.1 or WP_090552328.1 | -
Xanthine transport via diffusion (extracellular to periplasm) | Xanthine [extracellular space] <=> Xanthine [periplasm] | several | - | WP_090547885.1 or WP_090548356.1 | -
Xanthosine transport via diffusion (extracellular to periplasm) | Xanthosine [extracellular space] <=> Xanthosine [periplasm] | several | - | WP_090547885.1 or WP_090548356.1 | -
D-xylose transport via diffusion (extracellular to periplasm) | D-Xylose [extracellular space] <=> D-Xylose [periplasm] | several | - | WP_090547885.1 or WP_090548356.1 | -
Zinc (Zn+2) transport via diffusion (extracellular to periplasm) | Zinc [extracellular space] <=> Zinc [periplasm] | several | - | WP_090545812.1 or WP_090547885.1 or WP_090548356.1 or WP_090552328.1 | -